A KEGG organism pathway
Organism: Frateuria aurantia (Prokaryotes > Bacteria > other Gammaproteobacteria > Frateuria)
The steps and any description are KEGG's general ones. This genome's genes are matched to them by orthology.

## Reactions
  Geranylgeranyl diphosphate => Prephytoene diphosphate. 2 Geranylgeranyl diphosphate <=> Diphosphate + Prephytoene diphosphate (R02065, EC 2.5.1.32). Catalysed by 15-cis-phytoene synthase: Fraau_1756.
  Prephytoene diphosphate => 15-cis-Phytoene. Prephytoene diphosphate <=> Diphosphate + 15-cis-Phytoene (R04218, EC 2.5.1.32). Catalysed by 15-cis-phytoene synthase: Fraau_1756.
  trans,trans-Farnesyl diphosphate => Presqualene diphosphate. 2 trans,trans-Farnesyl diphosphate <=> Diphosphate + Presqualene diphosphate (R00702, EC 2.5.1.96). Catalysed by 4,4'-diapophytoene synthase: Fraau_3211.
  Presqualene diphosphate => 4,4'-Diapophytoene. Presqualene diphosphate <=> 4,4'-Diapophytoene + Diphosphate (R09793, EC 2.5.1.96). Catalysed by 4,4'-diapophytoene synthase: Fraau_3211.
  Prephytoene diphosphate => 15-cis-Phytoene. Prephytoene diphosphate <=> all-trans-Phytoene + Diphosphate (R07270, EC 2.5.1.32). Catalysed by 15-cis-phytoene synthase: Fraau_1756.

This pathway is Carotenoid biosynthesis - Frateuria aurantia.
KEGG pathway fau00906
Class: Metabolism > Metabolism of terpenoids and polyketides
